A KEGG organism pathway
Organism: Amycolatopsis rhizosphaerihabitans (Prokaryotes > Bacteria > Actinomycetota > Amycolatopsis)
Derived from the reference map by orthology, which does not show that the pathway is active here.
Only part of this genome's gene assignments is listed here.

Reactions:
- L-Glutamate <=> Ammonia. L-Glutamate + NADP+ + H2O <=> 2-Oxoglutarate + Ammonia + NADPH + H+ (R00248, EC 1.4.1.13). Catalysed by glutamate synthase (NADPH) large chain: gltB (AB5I40_15235), gltB (AB5I40_39360); glutamate synthase (NADPH) small chain: AB5I40_15230.
- L-Glutamine => L-Glutamate. 2 L-Glutamate + NADP+ <=> L-Glutamine + 2-Oxoglutarate + NADPH + H+ (R00114, EC 1.4.1.13). Catalysed by glutamate synthase (NADPH) large chain: gltB; glutamate synthase (NADPH) small chain: AB5I40_15230.

Name of this pathway: Nitrogen metabolism - Amycolatopsis rhizosphaerihabitans
KEGG pathway arhi00910
Class: Metabolism > Energy metabolism

The biological process of the nitrogen cycle is a complex interplay among different microorganisms catalyzing different reactions, where nitrogen is found in various oxidation states ranging from +5 in nitrate to -3 in ammonia. The core nitrogen cycle involves four reduction pathways and two oxidation pathways. Nitrogen fixation is the process of reducing atmospheric molecular nitrogen to ammonia, a biologically useful reduced form incorporated into amino acids and other vital compounds. The ability of fixing atmospheric nitrogen by the nitrogenase enzyme complex is present in restricted prokaryotes (diazotrophs). The other reduction pathways are assimilatory nitrate reduction and dissimilatory nitrate reduction both for conversion to ammonia, and denitrification. Denitrification is a respiration in which nitrate or nitrite is reduced as a terminal electron acceptor under low oxygen or anoxic conditions, producing gaseous nitrogen compounds (N2, NO and N2O) to the atmosphere. The two oxidation pathways are nitrification and anaerobic ammonium oxidation (anammox). Nitrification is the oxidation of ammonia (NH3) with oxygen into nitrite followed by the oxidation of nitrite into nitrate. The first step is performed by ammonia-oxidizing microorganisms (e.g., Nitrosomonas and Nitrosococcus) and the second step by nitrite-oxidizing microorganisms (e.g., Nitrobacter). Anammox is a biochemical process of oxidizing ammonium (NH4+) into dinitrogen gas (N2) using nitrite as an electron acceptor. It occurs in the anammoxosome, a membrane bound compartment inside the cytoplasm, of anammox bacteria (e.g., Planctomycetes).
